Butanoate metabolism - Typha angustifolia (narrow-leaf cattail)
KEGG pathway tang00650
Organism: Typha angustifolia (narrow-leaf cattail) (Eukaryotes > Plants > Monocots > Cattail family)
The steps and any description are KEGG's general ones. This genome's genes are matched to them by orthology.
Only part of this genome's gene assignments is listed here.
Class: Metabolism > Carbohydrate metabolism

## GABA (gamma-Aminobutyrate) shunt (module M00027, complete in this genome)
(1) L-Glutamate => 4-Aminobutanoate. L-Glutamate <=> 4-Aminobutanoate + CO2 (R00261, EC 4.1.1.15). Catalysed by glutamate decarboxylase: 140774767, 140778549.
(2) 4-Aminobutanoate <=> Succinate semialdehyde. 4-Aminobutanoate + Pyruvate <=> Succinate semialdehyde + L-Alanine (R10178, EC 2.6.1.96). Catalysed by 4-aminobutyrate---pyruvate transaminase: 140770228.
(3) Succinate semialdehyde => Succinate. Succinate semialdehyde + NAD+ + H2O <=> Succinate + NADH + H+ (R00713, EC 1.2.1.24). Catalysed by succinate-semialdehyde dehydrogenase, mitochondrial: 140769613.

## Further reactions
  Pyruvate => (S)-2-Acetolactate. (S)-2-Acetolactate + CO2 <=> 2 Pyruvate (R00226, EC 2.2.1.6). Catalysed by acetolactate synthase I/II/III large subunit: 140758710.
  Butanoic acid => Butanoyl-CoA. ATP + Butanoic acid + CoA <=> AMP + Diphosphate + Butanoyl-CoA (R01176, EC 6.2.1.2). Catalysed by acetate/butyrate---CoA ligase: 140765187.
  Crotonoyl-CoA <=> (S)-3-Hydroxybutanoyl-CoA. (S)-3-Hydroxybutanoyl-CoA <=> Crotonoyl-CoA + H2O (R03026, EC 4.2.1.17). Catalysed by enoyl-CoA hydratase: 140775926.
  (S)-3-Hydroxybutanoyl-CoA <=> Acetoacetyl-CoA. (S)-3-Hydroxybutanoyl-CoA + NADP+ <=> Acetoacetyl-CoA + NADPH + H+ (R01976, EC 1.1.1.157). Catalysed by 3-hydroxybutyryl-CoA dehydrogenase: 140759666.
  2-Oxoglutarate => 2-Hydroxyglutarate. 2-Hydroxyglutarate + FAD <=> 2-Oxoglutarate + FADH2 (R03534, EC 1.1.99.2). Catalysed by 2-hydroxyglutarate dehydrogenase: 140776670.

## Modules complete in this genome
  GABA (gamma-Aminobutyrate) shunt (M00027)
